Tetrahydrofolate interconversion in Tritonibacter aquimaris

Class: One-carbon metabolism. Proteins placed by automatic annotation (unreviewed entries).

Member: glycine hydroxymethyltransferase (EC 2.1.2.1); D-alanine 2-hydroxymethyltransferase (EC 2.1.2.7). Genes: glyA (GG681_09915, A0A844AT69)
  (6R)-5,10-methylene-5,6,7,8-tetrahydrofolate + glycine + H2O = (6S)-5,6,7,8-tetrahydrofolate + L-serine [RHEA:15481]
  (6R)-5,10-methylene-5,6,7,8-tetrahydrofolate + D-alanine + H2O = 2-methylserine + (6S)-5,6,7,8-tetrahydrofolate [RHEA:10064]
Member: methylenetetrahydrofolate reductase (NADH) (EC 1.5.1.54); methylenetetrahydrofolate reductase [NAD(P)H] (EC 1.5.1.20). Genes: metF (GG681_09715, A0A844ALH6)
  (6S)-5-methyl-5,6,7,8-tetrahydrofolate + NAD(+) = (6R)-5,10-methylene-5,6,7,8-tetrahydrofolate + NADH + H(+) [RHEA:19821]
Member: formate--tetrahydrofolate ligase (EC 6.3.4.3). Genes: fhs (GG681_10570, A0A844AXI6)
  (6S)-5,6,7,8-tetrahydrofolate + formate + ATP = (6R)-10-formyltetrahydrofolate + ADP + phosphate [RHEA:20221]
Member: methylenetetrahydrofolate dehydrogenase (NADP(+)) (EC 1.5.1.5); methenyltetrahydrofolate cyclohydrolase (EC 3.5.4.9). Genes: folD (GG681_10580, A0A844B116)
  (6R)-5,10-methylene-5,6,7,8-tetrahydrofolate + NADP(+) = (6R)-5,10-methenyltetrahydrofolate + NADPH [RHEA:22812]
  (6R)-5,10-methenyltetrahydrofolate + H2O = (6R)-10-formyltetrahydrofolate + H(+) [RHEA:23700]
Member: methenyltetrahydrofolate cyclohydrolase (EC 3.5.4.9); methylenetetrahydrofolate dehydrogenase (NADP(+)) (EC 1.5.1.5). Genes: folD (GG681_14460, A0A844AN34)
  (6R)-5,10-methenyltetrahydrofolate + H2O = (6R)-10-formyltetrahydrofolate + H(+) [RHEA:23700]
  (6R)-5,10-methylene-5,6,7,8-tetrahydrofolate + NADP(+) = (6R)-5,10-methenyltetrahydrofolate + NADPH [RHEA:22812]
